MapMan bin: Protein modification > glycosylation > N-linked glycosylation > dolichol-phosphate biosynthesis > polyprenol reductase (PPRD)
Species: Brachypodium distachyon
Database: MapMan bin assignment (PLAZA 5.0)
Identifier: 18.1.1.1.1
Parent bin: Protein modification > glycosylation > N-linked glycosylation > dolichol-phosphate biosynthesis

Genes assigned to this bin (1):
- LOC100834872 (polyprenol reductase 1)
